One subsystem of EMBL GEMs Enterococcus thailandicus F0711D 46, a genome-scale metabolic model of Enterococcus thailandicus F0711D 46: 11 reactions and 12 genes.
The model file names no subsystems; reactions are grouped by the subsystem or pathway that their identifiers have in BiGG, VMH, KEGG or MetaCyc, so a group may be only a fragment of its pathway.

- 2-Dehydro-3-deoxy-D-gluconate 6-phosphate -> Glyceraldehyde 3-phosphate + Pyruvate in the cytosol. 2-dehydro-3-deoxy-phosphogluconate aldolase (EC 4.1.2.55), encoded by WP_067482712.1 or WP_067483320.1.
- Glyceraldehyde 3-phosphate + Sedoheptulose 7-phosphate <-> D-Erythrose 4-phosphate + D-Fructose 6-phosphate in the cytosol. Transaldolase (EC 2.2.1.2), encoded by CK496_RS06090.
- Sedoheptulose 1,7-bisphosphate <-> Dihydroxyacetone phosphate + D-Erythrose 4-phosphate in the cytosol. Sedoheptulose 1,7-bisphosphate D-glyceraldehyde-3-phosphate-lyase (EC 4.1.2.13), encoded by CK496_RS02115.
- D-Erythrose 4-phosphate + D-Xylulose 5-phosphate <-> D-Fructose 6-phosphate + Glyceraldehyde 3-phosphate in the cytosol. Transketolase (EC 2.2.1.1), encoded by WP_067482324.1.
- Alpha-D-Ribose 5-phosphate + D-Xylulose 5-phosphate <-> Glyceraldehyde 3-phosphate + Sedoheptulose 7-phosphate in the cytosol. Transketolase (EC 2.2.1.1), encoded by WP_067482324.1.
- D-Glucose 6-phosphate + NADP+ <-> 6-phospho-D-glucono-1,5-lactone + H+ + NADPH in the cytosol. Glucose 6-phosphate dehydrogenase (EC 1.1.1.49), encoded by zwf.
- 6-phospho-D-glucono-1,5-lactone + H2O -> 6-Phospho-D-gluconate + H+ in the cytosol. 6-phosphogluconolactonase (EC 3.1.1.31), encoded by WP_067482851.1.
- 6-Phospho-D-gluconate + NADP+ -> CO2 + NADPH + D-Ribulose 5-phosphate in the cytosol. Phosphogluconate dehydrogenase (EC 1.1.1.44), encoded by gnd or gndA.
- D-Ribulose 5-phosphate <-> D-Xylulose 5-phosphate in the cytosol. Ribulose 5-phosphate 3-epimerase (EC 5.1.3.1), encoded by rpe.
- Alpha-D-Ribose 5-phosphate <-> D-Ribulose 5-phosphate in the cytosol. Ribose-5-phosphate isomerase (EC 5.3.1.6), encoded by rpiA.
- D-Glucose 6-phosphate <-> Beta D glucose 6 phosphate in the cytosol. Glucose 6 phosphate isomerase (EC 5.3.1.9), encoded by CK496_RS03810.

Genes: WP_067482712.1, WP_067483320.1, CK496_RS02115, zwf, CK496_RS03810, gnd, gndA, WP_067482851.1, rpe, rpiA, CK496_RS06090, WP_067482324.1

Subsystem: Pentose phosphate pathway